# Streptomycin biosynthesis - Acidilutibacter cellobiosedens
KEGG pathway spoa00521
Organism: Acidilutibacter cellobiosedens (Prokaryotes > Bacteria > other Bacillota > Acidilutibacter)
Derived from the reference map by orthology, which does not show that the pathway is active here.
Class: Metabolism > Biosynthesis of other secondary metabolites

Reactions
dTDP-4-dehydro-beta-L-rhamnose => dTDP-L-rhamnose. dTDP-L-rhamnose + NADP+ <=> dTDP-4-dehydro-beta-L-rhamnose + NADPH + H+ (R02777, EC 1.1.1.133). Catalysed by dTDP-4-dehydrorhamnose reductase: rfbD (EQM13_02355).
D-Glucose 1-phosphate <=> D-Glucose 6-phosphate (R08639, EC 5.4.2.2). Catalysed by phosphoglucomutase: EQM13_12880.
